beta-Alanine metabolism in Kluyveromyces lactis
Subsystem of ecModel_batch_improved (Yeast-Species-GEMs, ec_Kluyveromyces_lactis_GEM), a genome-scale metabolic model of Kluyveromyces lactis. It holds 18 reactions and 16 genes.

1. aldehyde dehydrogenase (acetaldehyde, NADP) (r_0173), EC 1.2.1.4
   acetaldehyde + H2O + NADP(+) -> acetate + 2 H+ + NADPH  (cytoplasm)
   Genes: Q6CU43_KLULA or Q6CM47_KLULA or Q6CLU0_KLULA

2. aldehyde dehydrogenase (acetylaldehyde, NAD) (r_0174), EC 1.2.1.5
   acetaldehyde + H2O + NAD -> acetate + 2 H+ + NADH  (mitochondrion)
   Genes: Q6CU43_KLULA or Q6CM47_KLULA or Q6CLU0_KLULA

3. aldehyde dehydrogenase (acetylaldehyde, NADP) (r_0175), EC 1.2.1.5
   acetaldehyde + H2O + NADP(+) -> acetate + 2 H+ + NADPH  (mitochondrion)
   Genes: Q6CU43_KLULA or Q6CM47_KLULA or Q6CLU0_KLULA

4. aldehyde dehydrogenase (indole-3-acetaldehyde, NAD) (r_0176), EC 1.2.1.5
   H2O + indol-3-ylacetaldehyde + NAD -> 2 H+ + indole-3-acetate + NADH  (mitochondrion)
   Genes: Q6CU43_KLULA or Q6CM47_KLULA or Q6CLU0_KLULA

5. aldehyde dehydrogenase (indole-3-acetaldehyde, NADP) (r_0177), EC 1.2.1.4
   H2O + indol-3-ylacetaldehyde + NADP(+) -> 2 H+ + indole-3-acetate + NADPH  (cytoplasm)
   Genes: Q6CU43_KLULA or Q6CM47_KLULA or Q6CLU0_KLULA

6. aldehyde dehydrogenase (indole-3-acetaldehyde, NADP) (r_0178), EC 1.2.1.5
   H2O + indol-3-ylacetaldehyde + NADP(+) -> 2 H+ + indole-3-acetate + NADPH  (mitochondrion)
   Genes: Q6CU43_KLULA or Q6CM47_KLULA or Q6CLU0_KLULA

7. aldehyde dehydrogenase (phenylacetaldehyde, NAD) (r_0185), EC 1.2.1.3
   H2O + NAD + phenylacetaldehyde -> 2 H+ + NADH + phenylacetic acid  (cytoplasm)
   Genes: KLLA0_D10021g [Q6CRD2_KLULA] or KLLA0_D09999g [Q6CRD3_KLULA]

8. Aminobutyraldehyde dehydrogenase (r_0201), EC 1.2.1.5
   4-aminobutanal + H2O + NAD -> gamma-aminobutyrate + 2 H+ + NADH  (mitochondrion)
   Genes: Q6CU43_KLULA or Q6CM47_KLULA or Q6CLU0_KLULA

9. poylamine oxidase (r_0936), EC 1.5.3.17
   H2O + N(1)-acetylspermine + oxygen -> 3-aminopropanal + hydrogen peroxide + N(1)-acetylspermidine  (cytoplasm)
   Genes: B4UN93_KLULA

10. aldehyde dehydrogenase (3-aminopropanal, NAD) (r_0172), EC 1.2.1.3
   3-aminopropanal + H2O + NAD -> beta-alanine + 2 H+ + NADH  (cytoplasm)
   Genes: KLLA0_D10021g [Q6CRD2_KLULA] or Q6CVF0_KLULA or KLLA0_D09999g [Q6CRD3_KLULA]

11. pantothenate synthase (r_0843), EC 6.3.2.1
   (R)-pantoate + ATP + beta-alanine -> (R)-pantothenate + AMP + diphosphate + H+  (cytoplasm)
   Genes: Q6CXJ5_KLULA or Q6CNF4_KLULA or Q6CVJ1_KLULA or Q6CWY4_KLULA or Q6CL28_KLULA

12. polyamine oxidase (r_0929), EC 1.5.3.17
   H2O + N(1)-acetylspermidine + oxygen -> 3-aminopropanal + hydrogen peroxide + N-acetylputrescine  (cytoplasm)
   Genes: B4UN93_KLULA

13. spermidine synthase (r_1001), EC 2.5.1.16
   putrescine + S-adenosylmethioninamine -> 5'-S-methyl-5'-thioadenosine + H+ + spermidine  (cytoplasm)
   Genes: Q6CVU4_KLULA

14. spermine synthase (r_1002), EC 2.5.1.22
   S-adenosylmethioninamine + spermidine -> 5'-S-methyl-5'-thioadenosine + H+ + spermine  (cytoplasm)
   Genes: Q6CQH3_KLULA

15. poylamine oxidase (r_0937), EC 1.5.3.17
   H2O + oxygen + spermine -> 3-aminopropanal + hydrogen peroxide + spermidine  (cytoplasm)
   Genes: B4UN93_KLULA

16. acetaldehyde dehydrogenase (r_2116), EC 1.2.1.3
   acetaldehyde + H2O + NAD -> acetate + H+ + NADH  (cytoplasm)
   Genes: Q6CU43_KLULA or KLLA0_D10021g [Q6CRD2_KLULA] or Q6CM47_KLULA or Q6CVF0_KLULA or Q6CLU0_KLULA or KLLA0_D09999g [Q6CRD3_KLULA]

17. 4-aminobutyrate transaminase (No1) (r_0068No1)
   2-oxoglutarate + gamma-aminobutyrate + 1.8038e-05 prot_Q6CJ86 -> L-glutamate + succinic semialdehyde  (cytoplasm)
   Genes: GABAT_KLULA

18. glutamate decarboxylase (No1) (r_0469No1)
   H+ + L-glutamate + 3.6075e-05 prot_Q6CT93 -> carbon dioxide + gamma-aminobutyrate  (cytoplasm)
   Genes: Q6CT93_KLULA

Genes: KLLA0_D10021g, Q6CVF0_KLULA, KLLA0_D09999g, Q6CU43_KLULA, Q6CM47_KLULA, Q6CLU0_KLULA, Q6CXJ5_KLULA, Q6CNF4_KLULA, Q6CVJ1_KLULA, Q6CWY4_KLULA, Q6CL28_KLULA, B4UN93_KLULA, Q6CVU4_KLULA, Q6CQH3_KLULA, GABAT_KLULA, Q6CT93_KLULA